MapMan bin: RNA biosynthesis > RNA polymerase II-dependent transcription > transcription elongation > ELONGATOR transcription elongation complex > component ELP3
Species: Lonicera japonica
Database: MapMan bin assignment (PLAZA 5.0)
Identifier: 15.3.5.2.3
Parent bin: RNA biosynthesis > RNA polymerase II-dependent transcription > transcription elongation > ELONGATOR transcription elongation complex

Genes assigned to this bin (1):
- Lj5C100T5
